AGORA2 Rudanella lutea DSM 19387: Histidine metabolism
Organism: Rudanella lutea DSM 19387
14 reactions and 14 genes.

1. ATP phosphoribosyltransferase (ATPPRT), EC 2.4.2.17
   ATP + 5-Phospho-alpha-D-ribose 1-diphosphate -> Diphosphate + 1-(5-Phosphoribosyl)-ATP  (cytosol)
   Genes: 1089547.3.973_1.peg
   MetaNetX MNXR68424

2. phosphoribosyl-ATP pyrophosphatase (PRATPP), EC 3.6.1.31
   H2O + 1-(5-Phosphoribosyl)-ATP -> H+ + Diphosphate + 1-(5-Phosphoribosyl)-AMP  (cytosol)
   Genes: 1089547.3.2828_5_4.peg
   MetaNetX MNXR4426

3. phosphoribosyl-AMP cyclohydrolase (PRAMPC), EC 3.5.4.19
   H2O + 1-(5-Phosphoribosyl)-AMP -> 1-(5-Phosphoribosyl)-5-[(5-phosphoribosylamino)methylideneamino]imidazole-4-carboxamide  (cytosol)
   Genes: 1089547.3.2828_5_4.peg
   MetaNetX MNXR4424

4. 1-(5-phosphoribosyl)-5-[(5-phosphoribosylamino)methylideneamino)imidazole-4-carboxamide isomerase (PRMICI), EC 5.3.1.16
   1-(5-Phosphoribosyl)-5-[(5-phosphoribosylamino)methylideneamino]imidazole-4-carboxamide <-> 5-[(5-phospho-1-deoxyribulos-1-ylamino)methylideneamino]-1-(5-phosphoribosyl)imidazole-4-carboxamide  (cytosol)
   Genes: 1089547.3.2832_6.peg
   MetaNetX MNXR4439

5. Imidazole-glycerol-3-phosphate synthase (IG3PS), EC 2.4.2.-
   L-glutamine + 5-[(5-phospho-1-deoxyribulos-1-ylamino)methylideneamino]-1-(5-phosphoribosyl)imidazole-4-carboxamide -> 5-Amino-1-(5-Phospho-D-ribosyl)imidazole-4-carboxamide + D-erythro-1-(Imidazol-4-yl)glycerol 3-phosphate + L-glutamate + H+  (cytosol)
   Genes: 1089547.3.2833_7.peg
   MetaNetX MNXR31741

6. imidazoleglycerol-phosphate dehydratase (IGPDH), EC 4.2.1.19
   D-erythro-1-(Imidazol-4-yl)glycerol 3-phosphate -> H2O + 3-(Imidazol-4-yl)-2-oxopropyl phosphate  (cytosol)
   Genes: 1089547.3.3771_11_8.peg
   MetaNetX MNXR3090

7. Histidinol-phosphate aminotransferase (EC 2.6.1.9) (HSTPTr)
   2-Oxoglutarate + L-Histidinol phosphate <-> L-glutamate + 3-(Imidazol-4-yl)-2-oxopropyl phosphate  (cytosol)
   Genes: 1089547.3.2182_9.peg or 1089547.3.4022_9.peg or 1089547.3.993_9.peg
   MetaNetX MNXR31722

8. formimidoylglutamase (FGLU), EC 3.5.3.8
   N-Formimidoyl-L-glutamate + H2O + H+ -> Formamide + L-glutamate  (cytosol)
   Genes: g.29244.CDS.4164
   MetaNetX MNXR33152

9. histidinol-phosphatase (HISTP), EC 3.1.3.15
   H2O + L-Histidinol phosphate -> L-Histidinol + phosphate  (cytosol)
   Genes: 1089547.3.3771_11_8.peg
   MetaNetX MNXR2969

10. histidinol dehydrogenase (HISTD), EC 1.1.1.23
   H2O + L-Histidinol + 2 NAD+ -> 3 H+ + L-histidine + 2 NADH  (cytosol)
   Genes: 1089547.3.974_15.peg
   MetaNetX MNXR2968

11. L-histidinol:NAD+ oxidoreductase (HISTDOX)
   L-Histidinol + NAD+ <-> H+ + L-Histidinal + NADH  (cytosol)
   Genes: g.29244.CDS.37 or g.29244.CDS.37
   MetaNetX MNXR58251

12. L-histidinal:NAD+ oxidoreductase (HISTLOX)
   H2O + L-Histidinal + NAD+ -> 2 H+ + L-histidine + NADH  (cytosol)
   Genes: g.29244.CDS.37 or g.29244.CDS.37
   MetaNetX MNXR59227

13. Imidazole Acetaldeyde Dehydrogenase (IMACTD), EC 1.2.1.3
   H2O + imidazole-4-acetaldehyde + NAD+ -> 2 H+ + imidazol-4-ylacetate + NADH  (cytosol)
   Genes: g.29244.CDS.4238 or g.29244.CDS.758
   Rhea 31062; KEGG R04065; MetaNetX MNXR95745

14. iad[c] amidohydrolase (INHINDH), EC 3.5.1.4
   H2O + Indole-3-acetamide -> indole-3-acetate + Ammonium  (cytosol)
   Genes: g.29244.CDS.106
   MetaNetX MNXR81679